A KEGG organism pathway
Organism: Streptomyces phaeolivaceus (Prokaryotes > Bacteria > Actinomycetota > Streptomyces)
The steps and any description are KEGG's general ones. This genome's genes are matched to them by orthology.

[Reaction sequence 1 (genes listed for only part of it)]
1) D-Glucose 1-phosphate => ADP-glucose. ATP + D-Glucose 1-phosphate <=> Diphosphate + ADP-glucose (R00948, EC 2.7.7.27). Catalysed by glucose-1-phosphate adenylyltransferase: glgC (F9278_42420).
2) ADP-glucose => Amylose. Reaction R02421. No gene is listed for this step.
3) Amylose <=> Starch (R02110, EC 2.4.1.18). Catalysed by 1,4-alpha-glucan branching enzyme: glgB (F9278_03010), glgB (F9278_34230).
4) Starch => Maltodextrin. Starch + n H2O <=> (n+1) Maltodextrin (R11261, EC 3.2.1.68). Catalysed by isoamylase: glgX (F9278_02980), glgX (F9278_34305), glgX (F9278_38140).
5) Maltodextrin <=> 1-alpha-D-[(1->4)-alpha-D-Glucosyl](n-1)-alpha-D-glucopyranoside (R01824, EC 5.4.99.15). Catalysed by (1->4)-alpha-D-glucan 1-alpha-D-glucosylmutase: treY (F9278_38135).
6) 1-alpha-D-[(1->4)-alpha-D-Glucosyl](n-1)-alpha-D-glucopyranoside => alpha,alpha-Trehalose. 1-alpha-D-[(1->4)-alpha-D-Glucosyl](n-1)-alpha-D-glucopyranoside + H2O <=> alpha,alpha-Trehalose + Maltodextrin (R11256, EC 3.2.1.141). Catalysed by maltooligosyltrehalose trehalohydrolase: treZ (F9278_38110).

[Reaction sequence 2]
1) Starch => D-Glucose 1-phosphate. Starch + Orthophosphate <=> Amylose + D-Glucose 1-phosphate (R02111, EC 2.4.1.1). Catalysed by glycogen phosphorylase: F9278_34255; 4-alpha-glucanotransferase: malQ (F9278_14485).
2) D-Glucose 1-phosphate <=> D-Glucose 6-phosphate (R08639, EC 5.4.2.2). Catalysed by phosphoglucomutase: F9278_44580.

[Further reactions]
* D-Glucose 1-phosphate => UDP-glucose. UTP + D-Glucose 1-phosphate <=> Diphosphate + UDP-glucose (R00289, EC 2.7.7.9). Catalysed by UTP--glucose-1-phosphate uridylyltransferase: F9278_01335, galU (F9278_19560).
* D-Glucose => D-Glucose 6-phosphate. ATP + D-Glucose <=> ADP + D-Glucose 6-phosphate (R00299, EC 2.7.1.2). Catalysed by glucokinase: F9278_03555, F9278_10965, F9278_21435, F9278_39195.
* D-Glucose 6-phosphate <=> D-Fructose 6-phosphate (R00771, EC 5.3.1.9). Catalysed by glucose-6-phosphate isomerase: F9278_09810.
* UDP-glucose + D-Glucose 6-phosphate => alpha,alpha'-Trehalose 6-phosphate. UDP-glucose + alpha-D-Glucose 6-phosphate <=> UDP + alpha,alpha'-Trehalose 6-phosphate (R02737, EC 2.4.1.15). Catalysed by trehalose 6-phosphate synthase: F9278_21415.
* alpha,alpha'-Trehalose 6-phosphate => alpha,alpha-Trehalose. alpha,alpha'-Trehalose 6-phosphate + H2O <=> alpha,alpha-Trehalose + Orthophosphate (R02778, EC 3.1.3.12). Catalysed by trehalose 6-phosphate phosphatase: otsB (F9278_21420).
* alpha,alpha-Trehalose => alpha,alpha'-Trehalose 6-phosphate. alpha,alpha-Trehalose + Protein N(pi)-phospho-L-histidine <=> alpha,alpha'-Trehalose 6-phosphate + Protein histidine (R02780, EC 2.7.1.201). Catalysed by sugar PTS system EIIA component: F9278_06400.
* D-Glucose 1-phosphate + ADP-glucose => alpha-Maltose 1-phosphate. ADP-glucose + D-Glucose 1-phosphate <=> ADP + alpha-Maltose 1-phosphate (R11530, EC 2.4.1.342). Catalysed by alpha-maltose-1-phosphate synthase: glgA (F9278_42415).
* alpha-Maltose 1-phosphate => Amylose. alpha-Maltose 1-phosphate + Amylose(n) <=> Orthophosphate + Amylose(n+2) (R09994, EC 2.4.99.16). Catalysed by starch synthase (maltosyl-transferring): F9278_02995, F9278_34245.
* Cellulose => Cellobiose. Cellulose + H2O <=> Cellulose + Cellobiose (R02886, EC 3.2.1.91). Catalysed by cellulose 1,4-beta-cellobiosidase: F9278_39785.
* Cellobiose => D-Glucose. Cellobiose + H2O <=> 2 D-Glucose (R00306, EC 3.2.1.21). Catalysed by beta-glucosidase: F9278_05325, F9278_12675, F9278_33555, F9278_35715, F9278_42005, F9278_42350; beta-glucosidase: F9278_13780, F9278_16875.
* 6-Phospho-beta-D-glucosyl-(1,4)-D-glucose => D-Glucose 6-phosphate + D-Glucose. 6-Phospho-beta-D-glucosyl-(1,4)-D-glucose + H2O <=> D-Glucose + D-Glucose 6-phosphate (R00839, EC 3.2.1.86). Catalysed by 6-phospho-beta-glucosidase: F9278_14545, F9278_40300.
* Cellulose => Cellodextrin. Cellulose + H2O <=> Cellulose + Cellodextrin (R11307, EC 3.2.1.4). Catalysed by endoglucanase: F9278_06735, F9278_17170, F9278_21055, F9278_43320.
* Cellodextrin => Cellobiose + D-Glucose. Cellodextrin + (n-2) H2O <=> (n-2) D-Glucose + Cellobiose (R02887, EC 3.2.1.21). Catalysed by beta-glucosidase: F9278_05325, F9278_12675, F9278_33555, F9278_35715, F9278_42005, F9278_42350; beta-glucosidase: F9278_13780, F9278_16875.
* Cellodextrin <=> Cellobiose (R11308, EC 3.2.1.4, 3.2.1.91). Catalysed by endoglucanase: F9278_06735, F9278_17170, F9278_21055, F9278_43320; cellulose 1,4-beta-cellobiosidase: F9278_39785.
* Starch <=> Dextrin + Maltose (R02112, EC 3.2.1.1). Catalysed by alpha-amylase: F9278_11485; maltose alpha-D-glucosyltransferase / alpha-amylase: treS (F9278_03000), treS (F9278_34240).
* Maltose => D-Glucose. Maltose + H2O <=> 2 D-Glucose (R00028, EC 3.2.1.20). Catalysed by alpha-glucosidase: F9278_06420, F9278_11520.
* Maltose <=> alpha,alpha-Trehalose (R01557, EC 5.4.99.16). Catalysed by maltose alpha-D-glucosyltransferase / alpha-amylase: treS.
* Maltose => Maltose 6'-phosphate. Protein N(pi)-phospho-L-histidine + Maltose <=> Protein histidine + Maltose 6'-phosphate (R04111, EC 2.7.1.208). Catalysed by sugar PTS system EIIA component: F9278_06400.
* Maltose => D-Glucose + Amylose. Amylose + n D-Glucose <=> n Maltose (R05196, EC 2.4.1.25). Catalysed by 4-alpha-glucanotransferase: malQ.
* Maltose => alpha-Maltose 1-phosphate. ATP + Maltose <=> ADP + alpha-Maltose 1-phosphate (R09945, EC 2.7.1.175). Catalysed by maltokinase: F9278_03005, F9278_34235.
* Maltodextrin => Maltose. Maltodextrin + H2O <=> Maltose (R11262, EC 3.2.1.1). Catalysed by alpha-amylase: F9278_11485; maltose alpha-D-glucosyltransferase / alpha-amylase: treS.
* Sucrose => D-Glucose + D-Fructose. Sucrose + H2O <=> D-Fructose + D-Glucose (R00801, EC 3.2.1.20, 3.2.1.26). Catalysed by alpha-glucosidase: F9278_06420, F9278_11520; beta-fructofuranosidase: F9278_13210.
* D-Fructose => D-Fructose 6-phosphate. ATP + D-Fructose <=> ADP + D-Fructose 6-phosphate (R00760, EC 2.7.1.4). Catalysed by fructokinase: F9278_09900, F9278_13190, F9278_45860.
* Sucrose 6-phosphate => D-Fructose + D-Glucose 6-phosphate. Sucrose 6-phosphate + H2O <=> D-Fructose + D-Glucose 6-phosphate (R03921, EC 3.2.1.26). Catalysed by beta-fructofuranosidase: F9278_13210.
* beta-D-Glucoside => D-Glucose. beta-D-Glucoside + H2O <=> D-Glucose + ROH (R03527, EC 3.2.1.21). Catalysed by beta-glucosidase: F9278_05325, F9278_12675, F9278_33555, F9278_35715, F9278_42005, F9278_42350; beta-glucosidase: F9278_13780, F9278_16875.

Name of this pathway: Starch and sucrose metabolism - Streptomyces phaeolivaceus
KEGG pathway sphv00500
Class: Metabolism > Carbohydrate metabolism
